A KEGG organism pathway
Organism: Kribbella sp. CA-293567 (Prokaryotes > Bacteria > Actinomycetota > Kribbella)
Genes are placed on KEGG's reference pathway by orthology. The organism may not use every step.
Only part of this genome's gene assignments is listed here.

[Reactions]
- Daidzin => Daidzein. Daidzin + H2O <=> Daidzein + beta-D-Glucose (R13051, EC 3.2.1.21). Catalysed by beta-glucosidase: OX958_05205, OX958_27260.
- Genistin => Genistein. Genistin + H2O <=> Genistein + beta-D-Glucose (R13052, EC 3.2.1.21). Catalysed by beta-glucosidase: OX958_05205, OX958_27260.
- Isoquercitrin => Quercetin. Isoquercitrin + H2O <=> Quercetin + beta-D-Glucose (R13065, EC 3.2.1.21). Catalysed by beta-glucosidase: OX958_05205, OX958_27260.
- Naringenin 7-O-beta-D-glucoside => Naringenin. Naringenin 7-O-beta-D-glucoside + H2O <=> Naringenin + beta-D-Glucose (R13081, EC 3.2.1.21). Catalysed by beta-glucosidase: OX958_05205, OX958_27260.

Name of this pathway: Degradation of flavonoids - Kribbella sp. CA-293567
KEGG pathway kri00946
Class: Metabolism > Biosynthesis of other secondary metabolites
